L-valine degradation in Caballeronia cordobensis

Class: Amino-acid degradation. Proteins placed by automatic annotation (unreviewed entries).

Member: 3-hydroxyisobutyrate dehydrogenase (EC 1.1.1.31). Genes: AWB70_03889 (A0A158HXK1)
  3-hydroxy-2-methylpropanoate + NAD(+) = 2-methyl-3-oxopropanoate + NADH + H(+) [RHEA:17681]
